AGORA2 Vallitalea guaymasensis L81: Folate metabolism
Organism: Vallitalea guaymasensis L81
19 reactions and 12 genes.

- chorismate + L-glutamine -> 4-amino-4-deoxychorismate + L-glutamate in the cytosol. 4-amino-4-deoxychorismate synthase (EC 2.6.1.85), encoded by VguL81_RS24225. MetaNetX MNXR30623.
- ATP + Dihydropteroate + L-glutamate -> ADP + 7,8-Dihydrofolate + proton + hydrogenphosphate in the cytosol. dihydrofolate synthase (EC 6.3.2.12), encoded by VguL81_RS05210 and VguL81_RS05210. MetaNetX MNXR32670.
- 7,8-Dihydrofolate + Nicotinamide adenine dinucleotide phosphate <-> Folate + Nicotinamide adenine dinucleotide phosphate - reduced in the cytosol. dihydrofolate reductase (EC 1.5.1.3), encoded by VguL81_RS16055. MetaNetX MNXR2269.
- 7,8-Dihydrofolate + proton + Nicotinamide adenine dinucleotide phosphate - reduced <-> Nicotinamide adenine dinucleotide phosphate + 5,6,7,8-Tetrahydrofolate in the cytosol. Dihydrofolate Reductase (EC 1.5.1.3), encoded by VguL81_RS16055. Rhea 15012; KEGG R00939; MetaNetX MNXR97401.
- ATP + L-glutamate + 5,6,7,8-Tetrahydrofolate -> ADP + proton + hydrogenphosphate + Tetrahydrofolyl-[Glu](2) in the cytosol. TetrahydrofolateL-glutamate gamma-ligase (ADP-forming) (EC 6.3.2.17), encoded by VguL81_RS05210 and VguL81_RS05210. MetaNetX MNXR82872.
- ATP + Formate + 5,6,7,8-Tetrahydrofolate -> 10-Formyltetrahydrofolate + ADP + hydrogenphosphate in the cytosol. Formate-Tetrahydrofolate Ligase (EC 6.3.2.17), encoded by VguL81_RS20325. MetaNetX MNXR2319.
- 10-Formyltetrahydrofolate + ATP + 4 L-glutamate -> 10-formyltetrahydrofolate-[Glu](5) + ADP + 3 Water + proton + hydrogenphosphate in the cytosol. Folylpolyglutamate Synthetase (10Fthf) (EC 6.3.2.17), encoded by VguL81_RS05210 and VguL81_RS05210. MetaNetX MNXR81305.
- Water + 5,10-Methenyltetrahydrofolate <-> 10-Formyltetrahydrofolate + proton in the cytosol. Methenyltetrahydrofolate Cyclohydrolase (EC 3.5.4.9), encoded by VguL81_RS20325 or (VguL81_RS20330 and VguL81_RS20330). Rhea 23703; KEGG R01655; MetaNetX MNXR101748.
- 5-Formiminotetrahydrofolate + L-glutamate <-> N-Formimidoyl-L-glutamate + proton + 5,6,7,8-Tetrahydrofolate in the cytosol. Glutamate formiminotransferase (EC 2.1.2.5) @ Glutamate formyltransferase, encoded by VguL81_RS02410. MetaNetX MNXR32839.
- 7,8-dihydroneopterin 3-triphosphate(4-) + 3 Water -> Dihydroneopterin + 2 proton + 3 hydrogenphosphate in the cytosol. alkaline phosphatase (Dihydroneopterin) (EC 3.1.3.1), encoded by VguL81_RS06970. MetaNetX MNXR603.
- meso-2,6-Diaminoheptanedioate + Water + Nicotinamide adenine dinucleotide phosphate <-> proton + L-2-Amino-6-oxopimelate + Nicotinamide adenine dinucleotide phosphate - reduced + Ammonium in the cytosol. Meso-diaminopimelate D-dehydrogenase (EC 1.4.1.16), encoded by VguL81_RS03050. MetaNetX MNXR93769.
- 5-Formiminotetrahydrofolate + 2 proton <-> 5,10-Methenyltetrahydrofolate + Ammonium in the cytosol. Formiminotetrahydrofolate Cyclodeaminase (Ec 4.3.1.4) (EC 3.2.1.18), encoded by VguL81_RS02400. MetaNetX MNXR82885.
- 5,10-Methylenetetrahydrofolate + Nicotinamide adenine dinucleotide phosphate <-> 5,10-Methenyltetrahydrofolate + Nicotinamide adenine dinucleotide phosphate - reduced in the cytosol. Methylenetetrahydrofolate Dehydrogenase (NADP) (EC 1.5.1.5), encoded by VguL81_RS20330 and VguL81_RS20330. Rhea 22815; KEGG R01220; MetaNetX MNXR101749.
- 5-formyltetrahydrofolate(2-) + ATP -> ADP + 5,10-Methenyltetrahydrofolate + hydrogenphosphate in the cytosol. 5-Formethyltetrahydrofolate Cyclo-Ligase (EC 6.3.3.2), encoded by VguL81_RS21010. Rhea 10491; KEGG R02301; MetaNetX MNXR99668.
- 5-Methyltetrahydrofolate + Nicotinamide adenine dinucleotide phosphate <-> 2 proton + 5,10-Methylenetetrahydrofolate + Nicotinamide adenine dinucleotide phosphate - reduced in the cytosol. methylenetetrahydrofolate reductase NADPH2 (EC 1.5.1.20), encoded by VguL81_RS01785. MetaNetX MNXR3645.
- GTP + Water -> Formamidopyrimidine nucleoside triphosphate in the cytosol. GTP 7, 8-8, 9-Dihydrolase (EC 3.5.4.16), encoded by VguL81_RS18400. MetaNetX MNXR2834.
- Formamidopyrimidine nucleoside triphosphate + Water -> 2,5-Diaminopyrimidine nucleoside triphosphate + Formate + proton in the cytosol. Formamidopyrimidine Nucleoside Triphosphate 7, 8-8, 9-Dihydrolase (EC 3.5.4.16), encoded by VguL81_RS18400. MetaNetX MNXR85297.
- 2,5-Diaminopyrimidine nucleoside triphosphate -> 2,5-Diamino-6-(5-triphosphoryl-3,4-trihydroxy-2-oxopentyl)- amino-4-oxopyrimidine in the cytosol. GTP 7, 8-8, 9-Dihydrolase (EC 3.5.4.16), encoded by VguL81_RS18400. MetaNetX MNXR74388.
- 7,8-dihydroneopterin 3-triphosphate(4-) + Water -> 2,5-Diamino-6-(5-triphosphoryl-3,4-trihydroxy-2-oxopentyl)- amino-4-oxopyrimidine in the cytosol. 2-Amino-4-Hydroxy-6- (Erythro-1, 2, 3-Trihydroxypropyl) Dihydropteridine Triphosphate 7, 8-8, 9-Dihydrolase (EC 3.5.4.16), encoded by VguL81_RS18400. MetaNetX MNXR74304.